Organism: Physcomitrium patens
Source: MapMan bin assignment (MapMan store resource 542)

Genes assigned to this bin (2):
- pp3c6_170v3.1
- pp3c6_80v3.1

MapMan bin: Carbohydrate metabolism > plastidial glycolysis > glyceraldehyde 3-phosphate dehydrogenase
Identifier: 3.12.4
Parent bin: Carbohydrate metabolism > plastidial glycolysis
